L-histidine biosynthesis in Sphingomonas leidyi

Class: Amino-acid biosynthesis. Proteins placed by automatic annotation (unreviewed entries).

Sub-pathway: L-histidine from 5-phospho-alpha-D-ribose 1-diphosphate
Step 1 of 9: ATP phosphoribosyltransferase (EC 2.4.2.17). Genes: hisG (FHR20_004072, A0A7X5ZXS3)
  1-(5-phospho-beta-D-ribosyl)-ATP + diphosphate = 5-phospho-alpha-D-ribose 1-diphosphate + ATP [RHEA:18473]
Step 2 of 9: phosphoribosyl-ATP diphosphatase (EC 3.6.1.31). Genes: hisE (FHR20_000196, A0A7X5UWN6)
  1-(5-phospho-beta-D-ribosyl)-ATP + H2O = 1-(5-phospho-beta-D-ribosyl)-5'-AMP + diphosphate + H(+) [RHEA:22828]
Step 3 of 9: phosphoribosyl-AMP cyclohydrolase (EC 3.5.4.19); phosphoribosyl-ATP diphosphatase (EC 3.6.1.31). Genes: hisI (FHR20_001560, A0A7X5UYH5)
  1-(5-phospho-beta-D-ribosyl)-5'-AMP + H2O = 1-(5-phospho-beta-D-ribosyl)-5-[(5-phospho-beta-D-ribosylamino)methylideneamino]imidazole-4-carboxamide [RHEA:20049]
  1-(5-phospho-beta-D-ribosyl)-ATP + H2O = 1-(5-phospho-beta-D-ribosyl)-5'-AMP + diphosphate + H(+) [RHEA:22828]
Step 4 of 9: 1-(5-phosphoribosyl)-5-[(5-phosphoribosylamino)methylideneamino]imidazole-4-carboxamide isomerase (EC 5.3.1.16). Genes: hisA (FHR20_000200, A0A7X5ZU32)
  1-(5-phospho-beta-D-ribosyl)-5-[(5-phospho-beta-D-ribosylamino)methylideneamino]imidazole-4-carboxamide = 5-[(5-phospho-1-deoxy-D-ribulos-1-ylimino)methylamino]-1-(5-phospho-beta-D-ribosyl)imidazole-4-carboxamide [RHEA:15469]
Step 5 of 9: imidazole glycerol-phosphate synthase (EC 4.3.2.10). Genes: FHR20_000564 (A0A7X5UWS2), hisF (FHR20_000199, A0A7X5ZUC8)
  5-[(5-phospho-1-deoxy-D-ribulos-1-ylimino)methylamino]-1-(5-phospho-beta-D-ribosyl)imidazole-4-carboxamide + L-glutamine = D-erythro-1-(imidazol-4-yl)glycerol 3-phosphate + 5-amino-1-(5-phospho-beta-D-ribosyl)imidazole-4-carboxamide + L-glutamate + H(+) [RHEA:24793]
Step 5 of 9: imidazole glycerol-phosphate synthase (EC 4.3.2.10); glutaminase (EC 3.5.1.2). Genes: hisH (FHR20_000563, A0A7X5UXT0), hisH (FHR20_000201, A0A7X5ZTR7)
  5-[(5-phospho-1-deoxy-D-ribulos-1-ylimino)methylamino]-1-(5-phospho-beta-D-ribosyl)imidazole-4-carboxamide + L-glutamine = D-erythro-1-(imidazol-4-yl)glycerol 3-phosphate + 5-amino-1-(5-phospho-beta-D-ribosyl)imidazole-4-carboxamide + L-glutamate + H(+) [RHEA:24793]
  L-glutamine + H2O = L-glutamate + NH4(+) [RHEA:15889]
Step 6 of 9: imidazoleglycerol-phosphate dehydratase (EC 4.2.1.19). Genes: hisB (FHR20_000202, A0A7X5UWZ1)
  D-erythro-1-(imidazol-4-yl)glycerol 3-phosphate = 3-(imidazol-4-yl)-2-oxopropyl phosphate + H2O [RHEA:11040]
Step 7 of 9: histidinol-phosphate transaminase (EC 2.6.1.9). Genes: hisC (FHR20_002743, A0A7X5V0R4)
  L-histidinol phosphate + 2-oxoglutarate = 3-(imidazol-4-yl)-2-oxopropyl phosphate + L-glutamate [RHEA:23744]
Step 9 of 9: histidinol dehydrogenase (EC 1.1.1.23). Genes: hisD (FHR20_004071, A0A7X5ZY70)
  L-histidinol + 2 NAD(+) + H2O = L-histidine + 2 NADH + 3 H(+) [RHEA:20641]
